Glyoxylate and dicarboxylate metabolism in Leptospira sp. mild_001
Subsystem of 2838238.5 (emmamglass/PATHGENN), a genome-scale metabolic model of Leptospira sp. mild_001. It holds 9 reactions and 16 genes.
The model file names no subsystems; reactions are grouped by the subsystem or pathway that their identifiers have in BiGG, VMH, KEGG or MetaCyc, so a group may be only a fragment of its pathway.
Identifiers like lil:LA_0296 are KEGG genes, often of other species, which seem to stand in for this genome's matching genes.

1. Ethylmalonyl-Coa:Nadp+ Oxidoreductase (Decarboxylating), EC 1.3.1.85
   NADP + Ethylmalonyl-CoA <-> NADPH + Crotonyl-CoA + CO2  (cytosol)
   Genes: lil:LA_0296

2. (3R)-3-Hydroxybutanoyl-CoA hydro-lyase, EC 4.2.1.55
   (R)-3-Hydroxybutanoyl-CoA <-> H2O + Crotonyl-CoA  (cytosol)
   Genes: lie:LIF_A3279

3. Aminomethyltransferase, EC 1.4.4.2, 1.8.1.4, 2.1.2.10
   NAD + Glycine + Tetrahydrofolate <-> NADH + CO2 + NH3 + 5-10-Methylenetetrahydrofolate  (cytosol)
   Genes: lil:LA_1223 or lis:LIL_10310 or lil:LA_0361 or lil:LA_0362 or lil:LA_2115 or lil:LA_2886

4. Phosphoglycolate Phosphatase, Glyoxysomal, EC 3.1.3.18
   2-Phosphoglycolate + H2O -> Phosphate + Glycolate  (cytosol)
   Genes: roo:G5S37_20100 or lil:LA_2702

5. (S)-2-Hydroxy-Acid Oxidase, EC 1.1.3.15
   O2 + Glycolate -> H2O2 + Glyoxalate  (cytosol)
   Genes: cbut:ATN24_11095

6. Nad+ Oxidoreductase, EC 1.17.1.9, 1.2.1.2
   NAD + Formate -> NADH + CO2  (cytosol)
   Genes: colw:A3Q33_18170

7. rxn03440, EC 4.2.1.148
   L-erythro-3-Methylmalyl-CoA <-> Mesaconyl-CoA + H2O  (cytosol)
   Genes: lic:LIC_11359

8. (2R)-ethylmalonyl-CoA CoA-carbonylmutase, EC 5.4.99.63
   (2R)-ethylmalonyl-CoA <-> (2S)-Methylsuccinyl-CoA  (cytosol)
   Genes: lil:LB_074

9. CAT, EC 1.11.1.21, 1.11.1.6
   2 H2O2 -> 2 H2O + O2  (cytosol)
   Genes: sauo:BV401_39280 or lil:LA_1859

Genes: lil:LA_0296, lil:LA_1223, lis:LIL_10310, lil:LA_0361, lil:LA_0362, lil:LA_2115, lil:LA_2886, roo:G5S37_20100, lil:LA_2702, colw:A3Q33_18170, lic:LIC_11359, lil:LB_074, cbut:ATN24_11095, sauo:BV401_39280, lil:LA_1859, lie:LIF_A3279